A KEGG organism pathway
Organism: Enterococcus faecalis D32 (Prokaryotes > Bacteria > Bacilli > Enterococcus)
Derived from the reference map by orthology, which does not show that the pathway is active here.

## Reactions
- O-Phospho-4-hydroxy-L-threonine => 4-Hydroxy-L-threonine. O-Phospho-4-hydroxy-L-threonine + H2O <=> 4-Hydroxy-L-threonine + Orthophosphate (R05086, EC 4.2.3.1). Catalysed by threonine synthase: EFD32_2038.
- Pyridoxal => Pyridoxal phosphate. ATP + Pyridoxal <=> ADP + Pyridoxal phosphate (R00174, EC 2.7.1.35). Catalysed by pyridoxine kinase: EFD32_0147, EFD32_1625.
- Pyridoxine => Pyridoxine phosphate. ATP + Pyridoxine <=> ADP + Pyridoxine phosphate (R01909, EC 2.7.1.35). Catalysed by pyridoxine kinase: EFD32_0147, EFD32_1625.
- Pyridoxamine => Pyridoxamine phosphate. ATP + Pyridoxamine <=> ADP + Pyridoxamine phosphate (R02493, EC 2.7.1.35). Catalysed by pyridoxine kinase: EFD32_0147, EFD32_1625.

## Compounds on the reference map, across all species
Pyridoxal phosphate; L-Glutamine; D-Ribose 5-phosphate; D-Glyceraldehyde 3-phosphate; Succinate semialdehyde; Pyridoxal; Glycolaldehyde; D-Erythrose 4-phosphate; Pyridoxine; Pyridoxamine; Pyridoxine phosphate; Pyridoxamine phosphate; 4-Pyridoxate; 4-Pyridoxolactone; 2-(Acetamidomethylene)succinate; 3-Hydroxy-2-methylpyridine-5-carboxylate; 4-Phospho-D-erythronate; 2-(Hydroxymethyl)-4-oxobutanoate; 3-Hydroxy-2-methylpyridine-4,5-dicarboxylate; 2-(Hydroxymethyl)-3-(acetamidomethylene)succinate; 3-Hydroxy-4-hydroxymethyl-2-methylpyridine-5-carboxylate; 2-Methyl-3-hydroxy-5-formylpyridine-4-carboxylate; Isopyridoxal; 5-Pyridoxolactone; 2-Oxo-3-hydroxy-4-phosphobutanoate; O-Phospho-4-hydroxy-L-threonine; 4-Hydroxy-L-threonine; 2-Amino-3-oxo-4-phosphonooxybutyrate; 3-Amino-2-oxopropyl phosphate

The pathway described above: Vitamin B6 metabolism - Enterococcus faecalis D32
KEGG pathway efd00750
Class: Metabolism > Metabolism of cofactors and vitamins

## Related pathways
- Glycolysis / Gluconeogenesis; Pentose phosphate pathway; Glyoxylate and dicarboxylate metabolism; Butanoate metabolism; Thiamine metabolism
